One subsystem of EMBL GEMs Nonomuraea candida NRRL B 24552, a genome-scale metabolic model of Nonomuraea candida NRRL B 24552: 132 reactions and 138 genes.
The model file names no subsystems; reactions are grouped by the subsystem or pathway that their identifiers have in BiGG, VMH, KEGG or MetaCyc, so a group may be only a fragment of its pathway.

reaction | equation | compartment | EC | gene rule | PMID
4-amino-4-deoxychorismate synthase | Chorismate + L-Glutamine → 4-amino-4-deoxychorismate + L-Glutamate | cytosol | 2.6.1.85 | WP_043619803.1 and WP_052424370.1 | -
4-aminobenzoate synthase | 4-amino-4-deoxychorismate → 4-Aminobenzoate + H+ + Pyruvate | cytosol | 4.1.3.38 | WP_043622300.1 | -
Dihydropteroate synthase | 4-Aminobenzoate + 6-hydroxymethyl-dihydropterin pyrophosphate → Dihydropteroate + Diphosphate | cytosol | 2.5.1.15 | WP_043615321.1 or WP_043615519.1 | -
Dihydrofolate synthase | ATP + Dihydropteroate + L-Glutamate → ADP + 7,8-Dihydrofolate + H+ + Phosphate | cytosol | 6.3.2.17 | WP_052423891.1 | -
Dihydrofolate reductase | 7,8-Dihydrofolate + H+ + NADPH ⇌ NADP+ + 5,6,7,8-Tetrahydrofolate | cytosol | 1.5.1.3 | WP_043641063.1 | -
1-deoxy-D-xylulose 5-phosphate synthase | Glyceraldehyde 3-phosphate + H+ + Pyruvate → CO2 + 1-deoxy-D-xylulose 5-phosphate | cytosol | 2.2.1.7 | WP_043613955.1 | -
1-deoxy-D-xylulose reductoisomerase | 1-deoxy-D-xylulose 5-phosphate + H+ + NADPH → 2-C-methyl-D-erythritol 4-phosphate + NADP+ | cytosol | 1.1.1.267 | WP_043635956.1 | -
2-C-methyl-D-erythritol 4-phosphate cytidylyltransferase | 2-C-methyl-D-erythritol 4-phosphate + CTP + H+ → 4-(cytidine 5'-diphospho)-2-C-methyl-D-erythritol + Diphosphate | cytosol | 2.7.7.60 | WP_043620743.1 | -
4-(cytidine 5'-diphospho)-2-C-methyl-D-erythritol kinase | 4-(cytidine 5'-diphospho)-2-C-methyl-D-erythritol + ATP → 2-phospho-4-(cytidine 5'-diphospho)-2-C-methyl-D-erythritol + ADP + H+ | cytosol | 2.7.1.148 | WP_043628681.1 | -
2-C-methyl-D-erythritol 2,4-cyclodiphosphate synthase | 2-phospho-4-(cytidine 5'-diphospho)-2-C-methyl-D-erythritol → 2-C-methyl-D-erythritol 2,4-cyclodiphosphate + CMP | cytosol | 4.6.1.12 | WP_043624889.1 | -
2C-methyl-D-erythritol 2,4 cyclodiphosphate dehydratase | 2-C-methyl-D-erythritol 2,4-cyclodiphosphate + NADH → 1-hydroxy-2-methyl-2-(E)-butenyl 4-diphosphate + H2O + NAD+ | cytosol | - | WP_043635959.1 | -
1-hydroxy-2-methyl-2-(E)-butenyl 4-diphosphate reductase (dmpp) | H+ + 1-hydroxy-2-methyl-2-(E)-butenyl 4-diphosphate + NADH → Dimethylallyl diphosphate + H2O + NAD+ | cytosol | 1.17.1.2 | WP_043631469.1 or WP_043638842.1 | -
Dimethylallyltranstransferase | Dimethylallyl diphosphate + Isopentenyl diphosphate → Geranyl diphosphate + Diphosphate | cytosol | 2.5.1.1 | WP_043629339.1 or WP_043638526.1 or WP_052422387.1 or WP_052423774.1 | -
Geranyltranstransferase | Geranyl diphosphate + Isopentenyl diphosphate → Farnesyl diphosphate + Diphosphate | cytosol | 2.5.1.10 | WP_043631406.1 or WP_043638526.1 or WP_052422387.1 or WP_052423774.1 | -
Octaprenyl pyrophosphate synthase | Farnesyl diphosphate + 5 Isopentenyl diphosphate → All-trans-Octaprenyl diphosphate + 5 Diphosphate | cytosol | 2.5.1.90 | WP_043638526.1 or WP_052422387.1 | -
1,4-dihydroxy-2-naphthoate octaprenyltransferase | 1,4-Dihydroxy-2-naphthoate + All-trans-Octaprenyl diphosphate → 2-Demethylmenaquinone 8 + CO2 + H+ + Diphosphate | cytosol | - | WP_043640858.1 | -
S-adenosylmethione:2-demethylmenaquinone methyltransferase | 2-Demethylmenaquinone 8 + S-Adenosyl-L-methionine → S-Adenosyl-L-homocysteine + H+ + Menaquinone 8 | cytosol | - | WP_052422925.1 | -
Isopentenyl-diphosphate D-isomerase | Isopentenyl diphosphate ⇌ Dimethylallyl diphosphate | cytosol | 5.3.3.2 | WP_043614954.1 or WP_043638546.1 | -
1-hydroxy-2-methyl-2-(E)-butenyl 4-diphosphate reductase (ipdp) | H+ + 1-hydroxy-2-methyl-2-(E)-butenyl 4-diphosphate + NADH → H2O + Isopentenyl diphosphate + NAD+ | cytosol | 1.17.1.2 | WP_043631469.1 or WP_043638842.1 | -
Pyridoxine 5'-phosphate synthase | 1-deoxy-D-xylulose 5-phosphate + NAD+ + O-Phospho-4-hydroxy-L-threonine → CO2 + H+ + 2 H2O + NADH + Pyridoxine 5'-phosphate + Phosphate | cytosol | - | - | -
Pyridoxine 5'-phosphate oxidase | O2 + Pyridoxine 5'-phosphate → Hydrogen peroxide + Pyridoxal 5'-phosphate | cytosol | 1.4.3.5 | WP_084773101.1 | -
D-alanine transaminase | D-Alanine + Pyridoxal 5'-phosphate → Pyridoxamine 5'-phosphate + Pyruvate | cytosol | - | - | -
Hypothetical enyme | H2O + Pyridoxamine 5'-phosphate → Phosphate + Pyridoxamine | cytosol | 3.1.3.74 | WP_043639889.1 | -
Pyridoxamine 5'-phosphate oxidase | H2O + O2 + Pyridoxamine 5'-phosphate → Hydrogen peroxide + Ammonium + Pyridoxal 5'-phosphate | cytosol | 1.4.3.5 | WP_084773101.1 | -
Pyridoxal 5-phosphate phosphatase | H2O + Pyridoxal 5'-phosphate → Phosphate + Pyridoxal | cytosol | 3.1.3.74 | WP_043619748.1 or WP_043639889.1 | -
Pyridoxal kinase | ATP + Pyridoxal → ADP + H+ + Pyridoxal 5'-phosphate | cytosol | 2.7.1.35 | - | -
Pyridoxine 5-phosphate phosphatase | H2O + Pyridoxine 5'-phosphate → Phosphate + Pyridoxine | cytosol | 3.1.3.74 | WP_043619748.1 or WP_043639889.1 | -
Thiazole phosphate synthesis | ATP + L-Cysteine + 1-deoxy-D-xylulose 5-phosphate + L-Tyrosine → 4-Methyl-5-(2-phosphoethyl)-thiazole + L-Alanine + AMP + CO2 + H+ + H2O + Diphosphate + 4-Hydroxy-benzyl alcohol | cytosol | - | WP_043638516.1 or WP_084774589.1 or (WP_043633348.1 and WP_043638466.1) | -
Thiamine-phosphate diphosphorylase | 2-Methyl-4-amino-5-hydroxymethylpyrimidine diphosphate + 4-Methyl-5-(2-phosphoethyl)-thiazole + H+ → Diphosphate + Thiamin monophosphate | cytosol | 2.5.1.3 | WP_043638524.1 or WP_084772459.1 | -
Thiamine-phosphate kinase | ATP + Thiamin monophosphate → ADP + Thiamine diphosphate | cytosol | 2.7.4.16 | WP_043638466.1 or WP_084772486.1 | -
2-oxoglutarate decarboxylase | 2-Oxoglutarate + H+ + Thiamine diphosphate → CO2 + Succinate semialdehyde-thiamin diphosphate anion | cytosol | 4.1.1.71 | WP_043616931.1 | -
2-succinyl-6-hydroxy-2,4-cyclohexadiene 1-carboxylate synthase | Isochorismate + Succinate semialdehyde-thiamin diphosphate anion → 2-Succinyl-6-hydroxy-2,4-cyclohexadiene-1-carboxylate + Pyruvate + Thiamine diphosphate | cytosol | - | WP_043616931.1 | -
O-succinylbenzoate-CoA synthase | 2-Succinyl-6-hydroxy-2,4-cyclohexadiene-1-carboxylate → H2O + O-Succinylbenzoate | cytosol | 4.2.1.113 | WP_052422469.1 or WP_052422785.1 | -
O-succinylbenzoate-CoA ligase | ATP + CoA + O-Succinylbenzoate → AMP + Diphosphate + O-Succinylbenzoyl-CoA | cytosol | 6.2.1.26 | WP_043616933.1 or WP_043627630.1 | -
Naphthoate synthase | O-Succinylbenzoyl-CoA → CoA + 1,4-Dihydroxy-2-naphthoate | cytosol | 4.1.3.36 | WP_043615146.1 | -
Thiamin pyrophosphatase | H2O + Thiamine diphosphate → H+ + Phosphate + Thiamin monophosphate | cytosol | 3.6.1.15 | WP_043640169.1 | -
Acidphosphatase | 2 H2O + Thiamine diphosphate → H+ + 2 Phosphate + Thiamin | cytosol | 3.1.3.2 | WP_043621271.1 | -
Thiamine kinase | ATP + Thiamin → ADP + H+ + Thiamin monophosphate | cytosol | 2.7.1.89 | WP_043638889.1 | -
Gamma-glutamylcysteine synthetase | ATP + L-Cysteine + L-Glutamate → ADP + Gamma-L-Glutamyl-L-cysteine + H+ + Phosphate | cytosol | 6.3.2.2 | WP_084772523.1 | -
Glutathione synthetase | ATP + Gamma-L-Glutamyl-L-cysteine + Glycine → ADP + Reduced glutathione + H+ + Phosphate | cytosol | 6.3.2.3 | - | -
Formaldehyde glutathione ligase (spontaneous) | Formaldehyde + Reduced glutathione ⇌ Hydroxymethylglutathione | cytosol | 4.4.1.22 | none (spontaneous) | -
Formaldehyde dehydrogenase | Hydroxymethylglutathione + NAD+ ⇌ S-Formylglutathione + H+ + NADH | cytosol | 1.1.1, 1.1.1.284 | WP_043624413.1 or WP_052423700.1 | -
S-Formylglutathione hydralase | S-Formylglutathione + H2O → Formate + Reduced glutathione + H+ | cytosol | 3.1.2.12 | WP_043629336.1 or WP_043636489.1 or WP_052423175.1 | -
Glutathione oxidoreductase | Oxidized glutathione + H+ + NADPH ⇌ 2 Reduced glutathione + NADP+ | cytosol | 1.8.1.7 | WP_043617902.1 | -
Glutamyl-tRNA synthetase | ATP + L-Glutamate + TRNA (Glu) → AMP + L-Glutamyl-tRNA(Glu) + Diphosphate | cytosol | 6.1.1.24 | WP_084772466.1 | -
Glutamyl-tRNA reductase | L-Glutamyl-tRNA(Glu) + H+ + NADPH → L-Glutamate 1-semialdehyde + NADP+ + TRNA (Glu) | cytosol | 1.2.1.70 | WP_043629719.1 | -
Glutamate-1-semialdehyde aminotransferase | L-Glutamate 1-semialdehyde ⇌ 5-Amino-4-oxopentanoate | cytosol | 5.4.3.8 | WP_043629703.1 or WP_043630208.1 | -
Porphobilinogen synthase | 2 5-Amino-4-oxopentanoate → H+ + 2 H2O + Porphobilinogen | cytosol | 4.2.1.24 | WP_043629710.1 | -
Hydroxymethylbilane synthase | H2O + 4 Porphobilinogen → Hydroxymethylbilane + 4 Ammonium | cytosol | 4.3.1.8 | WP_043629716.1 | -
Uroporphyrinogen-III synthase | Hydroxymethylbilane → H2O + Uroporphyrinogen III | cytosol | 4.2.1.75 | WP_043627972.1 or WP_043629713.1 | -
Uroporphyrinogen methyltransferase | 2 S-Adenosyl-L-methionine + Uroporphyrinogen III → 2 S-Adenosyl-L-homocysteine + Dihydrosirohydrochlorin + H+ | cytosol | 2.1.1.107 | WP_043640230.1 | -
Sirohydrochlorin dehydrogenase (NAD) | Dihydrosirohydrochlorin + NAD+ → H+ + NADH + Sirohydrochlorin | cytosol | 1.3.1.76 | WP_043640230.1 | -
Sirohydrochlorin ferrochelatase | Fe2+ + Sirohydrochlorin → 3 H+ + Siroheme | cytosol | 4.99.1.4 | WP_043640230.1 | -
SHCHD3 | Dihydrosirohydrochlorin + NAD+ → H+ + NADH + Sirohydrochlorin 2 | cytosol | - | WP_043640230.1 | -
Uroporphyrinogen decarboxylase (uroporphyrinogen III) | 4 H+ + Uroporphyrinogen III → 4 CO2 + Coproporphyrinogen III | cytosol | 4.1.1.37 | WP_043613874.1 | -
Coproporphyrinogen oxidase (O2 required) | Coproporphyrinogen III + 2 H+ + O2 → 2 CO2 + 2 H2O + Protoporphyrinogen IX | cytosol | 1.3.3.3 | WP_043616558.1 or WP_043640571.1 | -
Protoporphyrinogen oxidase (aerobic) | 1.5 O2 + Protoporphyrinogen IX → 3 H2O + Protoporphyrin | cytosol | 1.3.3.4 | WP_084772016.1 | -
Ferrochelatase | Fe2+ + Protoporphyrin → 2 H+ + Protoheme | cytosol | 4.99.1.1 | WP_043614160.1 | -
O-Phospho-4-hydroxy-L-threonine:2-oxoglutarate aminotransferase | L-Glutamate + 2-Oxo-3-hydroxy-4-phosphobutanoate ⇌ 2-Oxoglutarate + O-Phospho-4-hydroxy-L-threonine | cytosol | 2.6.1.52 | WP_043624818.1 | -
4-Hydroxy-L-threonine synthase | H2O + O-Phospho-4-hydroxy-L-threonine → 4-Hydroxy-L-threonine + Phosphate | cytosol | 4.2.3.1 | WP_043616323.1 or WP_084773159.1 | -
S-adenosylmethione:2-demthylmenaquinole methyltransferase (menaquinone 8) | 2-Demethylmenaquinol 8 + S-Adenosyl-L-methionine → S-Adenosyl-L-homocysteine + H+ + Menaquinol 8 | cytosol | 2.1.1.163 | WP_052422925.1 | -
4-amino-2-methyl-5-phosphomethylpyrimidine synthetase | 5-amino-1-(5-phospho-D-ribosyl)imidazole + H2O → 4-Amino-2-methyl-5-phosphomethylpyrimidine + 2 Formate + 4 H+ | cytosol | - | WP_063765213.1 | -
Phosphomethylpyrimidine kinase | 4-Amino-2-methyl-5-phosphomethylpyrimidine + ATP → 2-Methyl-4-amino-5-hydroxymethylpyrimidine diphosphate + ADP | cytosol | 2.7.4.7 | WP_043625033.1 or WP_084772459.1 | -
2-Methyl-4-amino-5-hydroxymethylpyrimidine diphosphatase | 2-Methyl-4-amino-5-hydroxymethylpyrimidine diphosphate + H2O → 4-Amino-2-methyl-5-phosphomethylpyrimidine + H+ + Phosphate | cytosol | - | WP_043640169.1 | -
4-amino-2-methyl-5-phosphomethylpyrimidine synthetase | 5-amino-1-(5-phospho-D-ribosyl)imidazole + H2O + NAD+ → 4-Amino-2-methyl-5-phosphomethylpyrimidine + 2 Formate + 3 H+ + NADH | cytosol | - | WP_063765213.1 | -
Aspartate 1-decarboxylase | L-Aspartate + H+ → Beta-Alanine + CO2 | cytosol | 4.1.1.15 | WP_043617152.1 or WP_043622422.1 | -
Pantothenate synthase | Beta-Alanine + ATP + (R)-Pantoate → AMP + H+ + (R)-Pantothenate + Diphosphate | cytosol | 6.3.2.1 | WP_043615353.1 | -
Pantothenate kinase | ATP + (R)-Pantothenate → D-4'-Phosphopantothenate + ADP + H+ | cytosol | 2.7.1.33 | WP_043615849.1 or WP_043623758.1 | -
Phosphopantothenate-cysteine ligase | D-4'-Phosphopantothenate + CTP + L-Cysteine → N-((R)-4-Phosphopantothenoyl)-L-cysteine + CMP + H+ + Diphosphate | cytosol | 6.3.2.5 | WP_043615118.1 or WP_043638593.1 | -
Phosphopantothenoylcysteine decarboxylase | N-((R)-4-Phosphopantothenoyl)-L-cysteine + H+ → CO2 + Pantetheine 4'-phosphate | cytosol | 4.1.1.36 | WP_043615118.1 or WP_043638593.1 | -
Pantetheine-phosphate adenylyltransferase | ATP + H+ + Pantetheine 4'-phosphate → Dephospho-CoA + Diphosphate | cytosol | 2.7.7.3 | WP_043618332.1 | -
Dephospho-CoA kinase | ATP + Dephospho-CoA → ADP + CoA + H+ | cytosol | 2.7.1.24 | WP_043638854.1 | -
L-aspartate oxidase | L-Aspartate + Fumarate → H+ + Iminoaspartate + Succinate | cytosol | 1.5.99 | WP_043615356.1 | -
Quinolinate synthase | Dihydroxyacetone phosphate + Iminoaspartate → 2 H2O + Phosphate + Quinolinate | cytosol | 2.5.1.72 | WP_043638331.1 | -
Nicotinate-nucleotide diphosphorylase (carboxylating) | 2 H+ + 5-Phospho-alpha-D-ribose 1-diphosphate + Quinolinate → CO2 + Nicotinate D-ribonucleotide + Diphosphate | cytosol | 2.4.2.19 | - | -
Cobinamide adenyltransferase | ATP + Cobinamide + H+ ⇌ Adenosyl cobinamide + Inorganic triphosphate | cytosol | 2.5.1.17 | WP_043622857.1 | -
Cob(I)alamin adenosyltransferase | ATP + Cob(I)alamin + H+ ⇌ Adenosylcobalamin + Inorganic triphosphate | cytosol | 2.5.1.17 | WP_043622857.1 | -
Cobinamide adenyltransferase | ATP + Cobinamide + H2O → Adenosyl cobinamide + Phosphate + Diphosphate | cytosol | - | - | -
Cob(I)alamin adenosyltransferase | ATP + Cob(I)alamin + H2O → Adenosylcobalamin + Phosphate + Diphosphate | cytosol | 2.5.1.17 | - | -
Cyclic pyranopterin monophosphate synthase | GTP + H2O → Cyclic pyranopterin monophosphate + Diphosphate | cytosol | 4.1.99.18 | (WP_043614069.1 and WP_043628596.1) or (WP_043628596.1 and WP_052423865.1) or (WP_043628596.1 and WP_084773478.1) | -
Molybdopterin synthase | Cyclic pyranopterin monophosphate + Cu2+ + 2 MoaD Protein with thiocarboxylate → 5 H+ + 2 MoaD Protein with carboxylate + Molybdopterin | cytosol | - | - | -
Molybdopterin synthase sulfurylase | ATP + H+ + MoaD Protein with carboxylate → MoaD Protein with bound AMP + Diphosphate | cytosol | - | WP_052422714.1 | -
MoaD sulfuration (nadh, assumed) | IscS with bound sulfur + MoaD Protein with bound AMP + NADH → AMP + IscS sulfur acceptor protein + MoaD Protein with thiocarboxylate + NAD+ | cytosol | - | - | -
ISC Cysteine desulfuration | L-Cysteine + IscS sulfur acceptor protein → L-Alanine + IscS with bound sulfur | cytosol | - | WP_084772478.1 or WP_084774577.1 | -
Molybdopterin adenylyltransferase | ATP + H+ + Molybdopterin → Adenylated molybdopterin + Diphosphate | cytosol | 2.7.7.75 | WP_043628599.1 | -
Bis-molybdenum cofactor synthase | Molybdenum cofactor + Adenylated molybdopterin → AMP + Bis-molybdenum cofactor + Cu2+ | cytosol | - | WP_043628594.1 | -
Bis-molybdopterin guanine dinucleotide synthase (single GDP) | Bis-molybdenum cofactor + GTP + H+ → Bis-molybdopterin mono-guanine dinucleotide + Diphosphate | cytosol | - | - | -
Bis-molybdopterin guanine dinucleotide synthase | Bis-molybdopterin mono-guanine dinucleotide + GTP + H+ → Bis-molybdopterin guanine dinucleotide + Diphosphate | cytosol | - | - | -
Molybdenum cofactor synthase | 2 H+ + Molybdate + Adenylated molybdopterin → AMP + Cu2+ + H2O + Molybdenum cofactor | cytosol | - | WP_043628594.1 | -
3,4-Dihydroxy-2-butanone-4-phosphate synthase | D-Ribulose 5-phosphate → 3,4-dihydroxy-2-butanone 4-phosphate + Formate + H+ | cytosol | 4.1.99.12 | - | -
Riboflavin synthase | 4-(1-D-Ribitylamino)-5-aminouracil + 3,4-dihydroxy-2-butanone 4-phosphate → 6,7-Dimethyl-8-(1-D-ribityl)lumazine + 2 H2O + Phosphate | cytosol | 2.5.1.78 | WP_043638625.1 and WP_043638632.1 | -
Riboflavin synthase | 2 6,7-Dimethyl-8-(1-D-ribityl)lumazine → 4-(1-D-Ribitylamino)-5-aminouracil + Riboflavin | cytosol | 2.5.1.9 | WP_043638625.1 and WP_043638632.1 | -
Riboflavin kinase | ATP + Riboflavin → ADP + FMN + H+ | cytosol | 2.7.1.26 | WP_043627960.1 or WP_052424358.1 | -
FMN adenylyltransferase | ATP + FMN + H+ → FAD + Diphosphate | cytosol | 2.7.7.2 | WP_052424358.1 | -
FMN reductase | FMN + H+ + NADH → Reduced FMN + NAD+ | cytosol | 1.5.1.42 | WP_043626034.1 or WP_084773192.1 or WP_084773435.1 or WP_084774814.1 | -
FMN reductase | FMN + H+ + NADPH → Reduced FMN + NADP+ | cytosol | 1.5.1.39 | WP_084773192.1 or WP_084773435.1 or WP_084774814.1 | -
1-Deoxy-D-xylulose kinase | ATP + 1-deoxy-D-xylulose → ADP + 1-deoxy-D-xylulose 5-phosphate + H+ | cytosol | 2.7.1 | WP_043619665.1 | -
Erythrose 4-phosphate dehydrogenase | D-Erythrose 4-phosphate + H2O + NAD+ ⇌ 4-Phospho-D-erythronate + 2 H+ + NADH | cytosol | 1.2.1.72 | - | -
Erythronate 4-phosphate (4per) dehydrogenase | 4-Phospho-D-erythronate + NAD+ ⇌ H+ + NADH + 2-Oxo-3-hydroxy-4-phosphobutanoate | cytosol | 1.1.1.290 | WP_043622602.1 | -
FAD reductase | FAD + H+ + NADH → FADH2 + NAD+ | cytosol | 1.5.1.45 | WP_043631630.1 | -
GDP diphosphokinase | ATP + GDP → AMP + H+ + Guanosine 3',5'-bis(diphosphate) | cytosol | 2.7.6.5 | WP_043618185.1 | -
Guanosine-3',5'-bis(diphosphate) 3'-diphosphatase | H2O + Guanosine 3',5'-bis(diphosphate) → GDP + Diphosphate | cytosol | 3.1.7.2 | WP_043618185.1 or WP_043628738.1 | -
Glutathione hydralase (periplasmic) | Reduced glutathione + H2O → Cys-Gly + L-Glutamate | periplasm | 3.4.19, 3.4.19.13 | WP_043627220.1 | -
GTP cyclohydrolase I | GTP + H2O → 2-Amino-4-hydroxy-6-(erythro-1,2,3-trihydroxypropyl)dihydropteridine triphosphate + Formate + H+ | cytosol | 3.5.4.16 | WP_043615320.1 | -
Dihydroneopterin triphosphate pyrophosphatase | 2-Amino-4-hydroxy-6-(erythro-1,2,3-trihydroxypropyl)dihydropteridine triphosphate + H2O → Dihydroneopterin monophosphate + H+ + Diphosphate | cytosol | 3.6.1.67 | WP_043616511.1 or WP_043623638.1 or WP_043628857.1 or WP_043631490.1 or WP_043640543.1 or WP_052423296.1 | -
Dihydroneopterin monophosphate dephosphorylase | Dihydroneopterin monophosphate + H2O → Dihydroneopterin + Phosphate | cytosol | 3.6.1.- | WP_043616511.1 or WP_043623638.1 or WP_043638416.1 | -
Dihydroneopterin aldolase reversible | Dihydroneopterin ⇌ 6-hydroxymethyl dihydropterin + Glycolaldehyde | cytosol | 4.1.2.25 | WP_052422380.1 | -
6-hydroxymethyl-dihydropterin pyrophosphokinase | 6-hydroxymethyl dihydropterin + ATP → 6-hydroxymethyl-dihydropterin pyrophosphate + AMP + H+ | cytosol | 2.7.6.3 | - | -
GTP cyclohydrolase II (25drapp) | GTP + 3 H2O → 2,5-Diamino-6-(ribosylamino)-4-(3H)-pyrimidinone 5'-phosphate + Formate + 2 H+ + Diphosphate | cytosol | 3.5.4.25 | - | -
Diaminohydroxyphosphoribosylaminopryrimidine deaminase (25drapp) | 2,5-Diamino-6-(ribosylamino)-4-(3H)-pyrimidinone 5'-phosphate + H+ + H2O → 5-Amino-6-(5'-phosphoribosylamino)uracil + Ammonium | cytosol | 3.5.4.26 | WP_043639680.1 | -
5-amino-6-(5-phosphoribosylamino)uracil reductase | 5-Amino-6-(5'-phosphoribosylamino)uracil + H+ + NADPH → 5-Amino-6-(5'-phosphoribitylamino)uracil + NADP+ | cytosol | 1.1.1.193 | WP_043613831.1 or WP_043639680.1 | -
Pyrimidine phosphatase | 5-Amino-6-(5'-phosphoribitylamino)uracil + H2O → 4-(1-D-Ribitylamino)-5-aminouracil + Phosphate | cytosol | 3.1.3.- | - | -
GTP diphosphokinase | ATP + GTP → AMP + Guanosine 3'-diphosphate 5'-triphosphate + H+ | cytosol | 2.7.6.5 | WP_043618185.1 or WP_043622068.1 | -
Guanosine 3'-diphosphate 5'-triphosphate 3'-diphosphatase | Guanosine 3'-diphosphate 5'-triphosphate + H2O → GTP + Diphosphate | cytosol | 3.1.7.2 | WP_043618185.1 or WP_043628738.1 | -
Guanosine-5'-triphosphate,3'-diphosphate diphosphatase | Guanosine 3'-diphosphate 5'-triphosphate + H2O → H+ + Phosphate + Guanosine 3',5'-bis(diphosphate) | cytosol | 3.6.1.40 | WP_043628744.1 | -
Hydroxymethylpyrimidine kinase (ATP) | 4-Amino-5-hydroxymethyl-2-methylpyrimidine + ATP → 4-Amino-2-methyl-5-phosphomethylpyrimidine + ADP + H+ | cytosol | 2.7.1.49 | WP_043625033.1 or WP_084772459.1 | -
Isochorismate synthase | Chorismate ⇌ Isochorismate | cytosol | 5.4.4.2 | WP_043635829.1 | -
Isochorismatase | H2O + Isochorismate → 2,3-Dihydro-2,3-dihydroxybenzoate + Pyruvate | cytosol | 3.3.2.1 | WP_043622719.1 | -
2,3-dihydro-2,3-dihydroxybenzoate dehydrogenase | 2,3-Dihydro-2,3-dihydroxybenzoate + NAD+ ⇌ 2,3-Dihydroxybenzoate + H+ + NADH | cytosol | 1.3.1.28 | WP_043618527.1 or WP_043628630.1 or WP_043629790.1 | -
2,3-dihydroxybenzoate adenylate synthase | 2,3-Dihydroxybenzoate + ATP + H+ → (2,3-Dihydroxybenzoyl)adenylate + Diphosphate | cytosol | 2.7.7.58 | WP_084773984.1 | -
Enterochelin synthase | 3 (2,3-Dihydroxybenzoyl)adenylate + 3 L-seryl-AMP → 6 AMP + Enterochelin + 9 H+ | cytosol | - | WP_043632067.1 | -
2,3-dihydroxybenzoate adenylate synthase | 2,3-Dihydroxybenzoate + ATP → (2,3-Dihydroxybenzoyl)adenylate + Diphosphate | cytosol | 2.7.7.58 | WP_084773984.1 | -
3-methyl-2-oxobutanoate hydroxymethyltransferase | 3-Methyl-2-oxobutanoate + H2O + 5,10-Methylenetetrahydrofolate → 2-Dehydropantoate + 5,6,7,8-Tetrahydrofolate | cytosol | 2.1.2.11 | WP_043638195.1 | -
2-dehydropantoate 2-reductase | 2-Dehydropantoate + H+ + NADPH → NADP+ + (R)-Pantoate | cytosol | 1.1.1.169 | WP_043618664.1 or WP_043619558.1 or WP_043640417.1 | -
NAD diphosphatase | H2O + NAD+ → AMP + 2 H+ + NMN | cytosol | 3.6.1.9 | WP_043618499.1 or WP_084773794.1 | -
Nicotinamide-nucleotide adenylyltransferase | ATP + H+ + NMN → NAD+ + Diphosphate | cytosol | 2.7.7.18 | WP_043622593.1 | -
NAD kinase | ATP + NAD+ → ADP + H+ + NADP+ | cytosol | 2.7.1.23 | WP_043628228.1 or WP_043639077.1 | -
NAD nucleosidase | H2O + NAD+ → ADPribose + H+ + Nicotinamide | cytosol | 3.5.1.- | - | -
Nicotinamidase | H2O + Nicotinamide → Nicotinate + Ammonium | cytosol | 3.5.1.19 | WP_043616177.1 or WP_043636057.1 | -
NAD synthase (nh3) | ATP + Deamino-NAD+ + Ammonium → AMP + H+ + NAD+ + Diphosphate | cytosol | 6.3.1.5 | WP_043639575.1 | -
Ribosylnicotinamide kinase | ATP + N Ribosylnicotinamide C11H15N2O5 → ADP + H+ + NMN | cytosol | 2.7.1.22 | WP_043626690.1 | -
(L-seryl)adenylate synthase | ATP + H+ + L-Serine ⇌ Diphosphate + L-seryl-AMP | cytosol | - | WP_052422548.1 | -

Genes: WP_043640169.1, WP_043616323.1, WP_084773159.1, WP_043622300.1, WP_043619803.1, WP_052424370.1, WP_052422925.1, WP_063765213.1, WP_043613831.1, WP_043639680.1, WP_043617152.1, WP_043622422.1, WP_043615356.1, WP_043628594.1, WP_043622857.1, WP_043628681.1, WP_043614069.1, WP_043628596.1, WP_052423865.1, WP_084773478.1, WP_043616558.1, WP_043640571.1, WP_043618527.1, WP_043628630.1, WP_043629790.1, WP_084773984.1, WP_043641063.1, WP_052423891.1, WP_043640858.1, WP_052422380.1, WP_043615321.1, WP_043615519.1, WP_043629339.1, WP_043638526.1, WP_052422387.1, WP_052423774.1, WP_043631469.1, WP_043638842.1, WP_043616511.1, WP_043623638.1, WP_043638416.1, WP_043628857.1, WP_043631490.1, WP_043640543.1, WP_052423296.1, WP_043638854.1, WP_043618664.1, WP_043619558.1, WP_043640417.1, WP_043635956.1, WP_043613955.1, WP_043619665.1, WP_043632067.1, WP_043631630.1, WP_043624413.1, WP_052423700.1, WP_043614160.1, WP_052424358.1, WP_043626034.1, WP_084773192.1, WP_084773435.1, WP_084774814.1, WP_043629703.1, WP_043630208.1, WP_043618185.1, WP_043628738.1, WP_084772523.1, WP_043629719.1, WP_084772466.1, WP_043631406.1, WP_043617902.1, WP_043627220.1, WP_043615320.1, WP_043628744.1, WP_043622068.1, WP_043629716.1, WP_043625033.1, WP_084772459.1, WP_043639889.1, WP_043635829.1, WP_043622719.1, WP_084772478.1, WP_084774577.1, WP_043614954.1, WP_043638546.1, WP_043635959.1, WP_043624889.1, WP_043620743.1, WP_043638195.1, WP_043628599.1, WP_052422714.1, WP_043618499.1, WP_084773794.1, WP_043628228.1, WP_043639077.1, WP_043639575.1, WP_043622593.1, WP_043616177.1, WP_043636057.1, WP_043615146.1, WP_043624818.1, WP_043616931.1, WP_043615353.1, WP_084773101.1, WP_043619748.1, WP_043622602.1, WP_043615849.1, WP_043623758.1, WP_043629710.1, WP_043615118.1, WP_043638593.1, WP_084772016.1, WP_043618332.1, WP_043638331.1, WP_043627960.1, WP_043638625.1, WP_043638632.1, WP_043626690.1, WP_052422548.1, WP_043629336.1, WP_043636489.1, WP_052423175.1, WP_043640230.1, WP_043616933.1, WP_043627630.1, WP_052422469.1, WP_052422785.1, WP_043621271.1, WP_043638516.1, WP_084774589.1, WP_043633348.1, WP_043638466.1, WP_043638889.1, WP_084772486.1, WP_043638524.1, WP_043627972.1, WP_043629713.1, WP_043613874.1

Subsystem: Cofactor and Prosthetic Group Biosynthesis